Aminoacyl-tRNA biosynthesis in unclassified Clostridiales Family XIII. Incertae Sedis (metagenomic species pangenome msp_0851)
Subsystem of Gut microbiome atlas model msp_0851, a genome-scale metabolic model of unclassified Clostridiales Family XIII. Incertae Sedis (metagenomic species pangenome msp_0851). It holds 18 reactions.
The model file names no subsystems; reactions are grouped by the subsystem or pathway that their identifiers have in BiGG, VMH, KEGG or MetaCyc, so a group may be only a fragment of its pathway.

reaction | equation | compartment | EC | gene rule | PMID
L-Tyrosine:tRNA(Tyr) ligase (AMP-forming) | ATP + H+ + L-Tyrosine + tRNA(Tyr) -> PPi + AMP + L-Tyrosyl-tRNA(Tyr) | cytosol | 6.1.1.1 | - | -
L-Alanine:tRNA(Ala) ligase (AMP-forming) | ATP + L-Alanine + H+ + tRNA(Ala) -> PPi + AMP + L-Alanyl-tRNA | cytosol | 6.1.1.7 | - | -
L-Arginine:tRNA(Arg) ligase (AMP-forming) | ATP + L-Arginine + H+ + tRNA(Arg) -> PPi + AMP + L-Arginyl-tRNA | cytosol | 6.1.1.19 | - | -
L-Asparagine:tRNA(Asn) ligase (AMP-forming) | ATP + H+ + L-Asparagine + tRNA(Asn) -> PPi + AMP + Asn-tRNA(Asn) | cytosol | 6.1.1.22 | - | -
L-Cysteine:tRNA(Cys) ligase (AMP-forming) | ATP + H+ + L-Cysteine + tRNA(Cys) -> PPi + AMP + L-Cysteinyl-tRNA(Cys) | cytosol | 6.1.1.16 | - | -
L-Glutamine:tRNA(Gln) ligase (AMP-forming) | ATP + L-Glutamine + H+ + tRNA(Gln) -> PPi + AMP + Gln-tRNA(Gln) | cytosol | 6.1.1.18 | - | -
Glycine:tRNA(Gly) ligase (AMP-forming) | ATP + Glycine + H+ + tRNA(Gly) -> PPi + AMP + Glycyl-tRNA(Gly) | cytosol | 6.1.1.14 | - | -
L-Histidine:tRNA(His) ligase (AMP-forming) | ATP + H+ + L-Histidine + tRNA(His) -> PPi + AMP + L-Histidyl-tRNA(His) | cytosol | 6.1.1.21 | - | -
L-Isoleucine:tRNA(Ile) ligase (AMP-forming) | ATP + H+ + L-Isoleucine + tRNA(Ile) -> PPi + AMP + L-Isoleucyl-tRNA(Ile) | cytosol | 6.1.1.5 | - | -
L-Leucine:tRNA(Leu) ligase (AMP-forming) | ATP + H+ + L-Leucine + tRNA(Leu) -> PPi + AMP + L-Leucyl-tRNA | cytosol | 6.1.1.4 | - | -
L-Methionine:tRNAMet ligase (AMP-forming) | ATP + L-Methionine + H+ + tRNA(Met) -> PPi + AMP + L-Methionyl-tRNA | cytosol | 6.1.1.10 | - | -
L-Phenylalanine:tRNA(Ala) ligase (AMP-forming) | ATP + L-Phenylalanine + H+ + tRNA(Phe) -> PPi + AMP + L-Phenylalanyl-tRNA(Phe) | cytosol | 6.1.1.20 | - | -
L-Proline:tRNA(Pro) ligase (AMP-forming) | ATP + H+ + L-Proline + tRNA(Pro) -> PPi + AMP + L-Prolyl-tRNA(Pro) | cytosol | 6.1.1.15 | - | -
L-Serine:tRNA(Ser) ligase (AMP-forming) | ATP + L-Serine + tRNA(Ser) -> PPi + AMP + L-Seryl-tRNA(Ser) | cytosol | 6.1.1.11 | - | -
L-Threonine:tRNA(Thr) ligase (AMP-forming) | ATP + L-Threonine + tRNA(Thr) -> PPi + AMP + L-Threonyl-tRNA(Thr) | cytosol | 6.1.1.3 | - | -
L-Tryptophan -tRNA(Trp) ligase (AMP-forming) | ATP + L-Tryptophan + H+ + tRNA(Trp) -> PPi + AMP + L-Tryptophanyl-tRNA(Trp) | cytosol | 6.1.1.2 | - | -
L-Valine:tRNAVal ligase (AMP-forming) | ATP + H+ + L-Valine + tRNA(Val) -> PPi + AMP + L-Valyl-tRNA(Val) | cytosol | 6.1.1.9 | - | -
L-Aspartate:tRNA(Asp) ligase (AMP-forming) | ATP + L-Aspartate + H+ + tRNA(Asp) -> PPi + AMP + L-Aspartyl-tRNA(Asp) | cytosol | 6.1.1.12, 6.1.1.23 | - | -